Organism: Isoptericola sediminis. Proteins placed by automatic annotation (unreviewed entries).

Member: beta-ketoacyl-[acyl-carrier-protein] synthase III (EC 2.3.1.180). Genes: fabH (HLI28_13095, A0A849JYW6)
  malonyl-[ACP] + acetyl-CoA + H(+) = 3-oxobutanoyl-[ACP] + CO2 + CoA [RHEA:12080]
Member: beta-ketoacyl-[acyl-carrier-protein] synthase I (EC 2.3.1.41); beta-ketoacyl-[acyl-carrier-protein] synthase II (EC 2.3.1.179). Genes: HLI28_13085 (A0A849K7Q3)
  a fatty acyl-[ACP] + malonyl-[ACP] + H(+) = a 3-oxoacyl-[ACP] + holo-[ACP] + CO2 [RHEA:22836]
  (9Z)-hexadecenoyl-[ACP] + malonyl-[ACP] + H(+) = 3-oxo-(11Z)-octadecenoyl-[ACP] + holo-[ACP] + CO2 [RHEA:55040]
Other members. Genes: acpP (HLI28_13090, A0A849K6B3)

Pathway: fatty acid biosynthesis (lipid metabolism) in Isoptericola sediminis.
